A KEGG organism pathway
Organism: Chitinophaga sp. MD30 (Prokaryotes > Bacteria > Bacteroidota > Chitinophaga)
Derived from the reference map by orthology, which does not show that the pathway is active here.

## Reaction sequence 1
1) Pimeloyl-[acyl-carrier protein] => 8-Amino-7-oxononanoate. Pimeloyl-[acyl-carrier protein] + L-Alanine <=> 8-Amino-7-oxononanoate + Acyl-carrier protein + CO2 (R10124, EC 2.3.1.47). Catalysed by 8-amino-7-oxononanoate synthase: CK934_14220, CK934_23745.
2) New starting compound: Pimeloyl-CoA => 8-Amino-7-oxononanoate. Pimeloyl-CoA + L-Alanine <=> 8-Amino-7-oxononanoate + CoA + CO2 (R03210, EC 2.3.1.47). Catalysed by 8-amino-7-oxononanoate synthase: CK934_14220, CK934_23745.
3) 8-Amino-7-oxononanoate => 7,8-Diaminononanoate. S-Adenosyl-L-methionine + 8-Amino-7-oxononanoate <=> S-Adenosyl-4-methylthio-2-oxobutanoate + 7,8-Diaminononanoate (R03231, EC 2.6.1.62). Catalysed by adenosylmethionine---8-amino-7-oxononanoate aminotransferase: bioA (CK934_20970).
4) 7,8-Diaminononanoate => Dethiobiotin. ATP + 7,8-Diaminononanoate + CO2 <=> ADP + Orthophosphate + Dethiobiotin (R03182, EC 6.3.3.3). Catalysed by dethiobiotin synthetase: bioD (CK934_20655).
5) Dethiobiotin => Biotin. Dethiobiotin + Sulfur donor + 2 S-Adenosyl-L-methionine + 2 e- + 2 H+ <=> Biotin + 2 L-Methionine + 2 5'-Deoxyadenosine (R01078, EC 2.8.1.6). Catalysed by biotin synthase: bioB (CK934_12985).

## Reaction sequence 2 (genes listed for only part of it)
1) Malonyl-[acyl-carrier protein] => Malonyl-[acp] methyl ester. Reaction R09543. No gene is listed for this step.
2) Malonyl-[acp] methyl ester => 3-Ketoglutaryl-[acp] methyl ester. Malonyl-[acp] methyl ester + Malonyl-[acyl-carrier protein] <=> 3-Ketoglutaryl-[acp] methyl ester + CO2 + Acyl-carrier protein (R10115, EC 2.3.1.179, 2.3.1.41). Catalysed by 3-oxoacyl-[acyl-carrier-protein] synthase I: CK934_11065, CK934_11090, CK934_11115, CK934_14985, CK934_14995, CK934_28275; 3-oxoacyl-[acyl-carrier-protein] synthase II: fabF (CK934_01735), fabF (CK934_01960), fabF (CK934_02685).
3) 3-Ketoglutaryl-[acp] methyl ester => 3-Hydroxyglutaryl-[acp] methyl ester. 3-Ketoglutaryl-[acp] methyl ester + NADPH + H+ <=> 3-Hydroxyglutaryl-[acp] methyl ester + NADP+ (R10116, EC 1.1.1.100). Catalysed by 3-oxoacyl-[acyl-carrier protein] reductase: fabG (CK934_05555), CK934_08680, CK934_09615, CK934_11060, CK934_13175, CK934_24205.
4) 3-Hydroxyglutaryl-[acp] methyl ester => Enoylglutaryl-[acp] methyl ester. 3-Hydroxyglutaryl-[acp] methyl ester <=> Enoylglutaryl-[acp] methyl ester + H2O (R10117, EC 4.2.1.59). Catalysed by 3-hydroxyacyl-[acyl-carrier-protein] dehydratase: CK934_11140.
5) Enoylglutaryl-[acp] methyl ester => Glutaryl-[acp] methyl ester. Enoylglutaryl-[acp] methyl ester + NADPH + H+ <=> Glutaryl-[acp] methyl ester + NADP+ (R10118, EC 1.3.1.10). Catalysed by enoyl-[acyl-carrier protein] reductase I: CK934_28510.
6) Glutaryl-[acp] methyl ester => 3-Ketopimeloyl-[acp] methyl ester. Glutaryl-[acp] methyl ester + Malonyl-[acyl-carrier protein] <=> 3-Ketopimeloyl-[acp] methyl ester + CO2 + Acyl-carrier protein (R10119, EC 2.3.1.179, 2.3.1.41). Catalysed by 3-oxoacyl-[acyl-carrier-protein] synthase I: CK934_11065, CK934_11090, CK934_11115, CK934_14985, CK934_14995, CK934_28275; 3-oxoacyl-[acyl-carrier-protein] synthase II: fabF.
7) 3-Ketopimeloyl-[acp] methyl ester => 3-Hydroxypimeloyl-[acp] methyl ester. 3-Ketopimeloyl-[acp] methyl ester + NADPH + H+ <=> 3-Hydroxypimeloyl-[acp] methyl ester + NADP+ (R10120, EC 1.1.1.100). Catalysed by 3-oxoacyl-[acyl-carrier protein] reductase: fabG, CK934_08680, CK934_09615, CK934_11060, CK934_13175, CK934_24205.
8) 3-Hydroxypimeloyl-[acp] methyl ester => Enoylpimeloyl-[acp] methyl ester. 3-Hydroxypimeloyl-[acp] methyl ester <=> Enoylpimeloyl-[acp] methyl ester + H2O (R10121, EC 4.2.1.59). Catalysed by 3-hydroxyacyl-[acyl-carrier-protein] dehydratase: CK934_11140.
9) Enoylpimeloyl-[acp] methyl ester => Pimeloyl-[acyl-carrier protein] methyl ester. Enoylpimeloyl-[acp] methyl ester + NADPH + H+ <=> Pimeloyl-[acyl-carrier protein] methyl ester + NADP+ (R10122, EC 1.3.1.10). Catalysed by enoyl-[acyl-carrier protein] reductase I: CK934_28510.
10) Pimeloyl-[acyl-carrier protein] methyl ester => Pimeloyl-[acyl-carrier protein]. Reaction R09725. No gene is listed for this step.

## Further reactions
- 8-Amino-7-(carboxyamino)nonanoate => Dethiobiotin. 8-Amino-7-(carboxyamino)nonanoate + ATP <=> Dethiobiotin + ADP + Orthophosphate (R12934, EC 6.3.3.3). Catalysed by dethiobiotin synthetase: bioD.
- Biotin => Biotinyl-5'-AMP. ATP + Biotin <=> Diphosphate + Biotinyl-5'-AMP (R01074, EC 6.3.4.15). Catalysed by BirA family transcriptional regulator, biotin operon repressor / biotin---[acetyl-CoA-carboxylase] ligase: CK934_03270.
- Biotinyl-5'-AMP => Holo-[carboxylase]. Biotinyl-5'-AMP + Apo-[carboxylase] <=> AMP + Holo-[carboxylase] (R05145, EC 6.3.4.15). Catalysed by BirA family transcriptional regulator, biotin operon repressor / biotin---[acetyl-CoA-carboxylase] ligase: CK934_03270.

This pathway is Biotin metabolism - Chitinophaga sp. MD30.
KEGG pathway chim00780
Class: Metabolism > Metabolism of cofactors and vitamins

Biotin (vitamin H or vitamin B7) is the essential cofactor of biotin-dependent carboxylases, such as pyruvate carboxylase and acetyl-CoA carboxylase. Mammals cannot synthesize biotin, while in bacteria, fungi, and plants it is synthesized from pimelate thioester through different pathways. In E. coli and many organisms, pimelate thioester is derived from malonyl-ACP. The pathway starts with the methylation to malonyl-ACP methyl ester, followed by the fatty acid chain elongation cycle to form pimeloyl-ACP methyl ester, which is then demethylated to form pimeloyl-ACP. Pimeloyl-ACP is converted to biotin through the final four steps in the biotin bicyclic ring assembly, which are conserved among biotin-producing organisms. In B. subtilis, biotin is derived from pimeloyl-ACP formed by oxidative cleavage of long-chain acyl-ACPs. Some bacteria synthesize biotin from pimeloyl-CoA derived from pimelate. Biotin is covalently attached to biotin-dependent carboxylase by biotin protein ligase, also known as holocarboxylase synthase in mammals, to form an active holocarboxylase. After degradation of the biotinylated carboxylase into biocytin, it is further degraded by biotinidase to release free biotin, which is recycled in holocarboxylase synthesis. Biotin is catabolized by beta-oxidation of the valeric acid side chain or oxidation of sulfur in the heterocyclic ring.

## Modules complete in this genome
- Biotin biosynthesis, pimeloyl-ACP/CoA => biotin (M00123)
